Organism: Macaca mulatta

Receptors in cell-cell communication lists:
LOC716034: listed by ConnectomeDB2025; inferred from the human pair; PMID 15294972
SIRPA: listed by ConnectomeDB2025; inferred from the human pair; PMID 10572074
THBS1: listed by ConnectomeDB2025; inferred from the human pair; PMID 32948210

Ligand: CD47